A KEGG organism pathway
Organism: Nocardia sputorum (Prokaryotes > Bacteria > Actinomycetota > Nocardia)
Genes are placed on KEGG's reference pathway by orthology. The organism may not use every step.

Reactions:
  UDP-glucose => UDP-glucuronate. UDP-glucose + H2O + 2 NAD+ <=> UDP-glucuronate + 2 NADH + 2 H+ (R00286, EC 1.1.1.22). Catalysed by UDPglucose 6-dehydrogenase: ugd (IFM12276_25510), IFM12276_60630.
  D-Glucuronolactone <=> D-Glucarate. D-Glucuronolactone + NAD+ + 2 H2O <=> D-Glucarate + NADH + H+ (R02957, EC 1.2.1.3). Catalysed by aldehyde dehydrogenase (NAD+): IFM12276_35540, IFM12276_61290.
  D-Glucarate <=> 5-Dehydro-4-deoxy-D-glucarate. D-Glucarate <=> 5-Dehydro-4-deoxy-D-glucarate + H2O (R02752, EC 4.2.1.40). Catalysed by glucarate dehydratase: IFM12276_29340.
  5-Dehydro-4-deoxy-D-glucarate <=> 2,5-Dioxopentanoate. 5-Dehydro-4-deoxy-D-glucarate <=> 2,5-Dioxopentanoate + H2O + CO2 (R02279, EC 4.2.1.41). Catalysed by 5-dehydro-4-deoxyglucarate dehydratase: IFM12276_29310.
  2,5-Dioxopentanoate <=> 2-Oxoglutarate. 2,5-Dioxopentanoate + NADP+ + H2O <=> 2-Oxoglutarate + NADPH + H+ (R00264, EC 1.2.1.26, 1.2.1.3). Catalysed by aldehyde dehydrogenase (NAD+): IFM12276_35540, IFM12276_61290; 2,5-dioxopentanoate dehydrogenase: IFM12276_29300.
  D-Glucarate <=> 2-Dehydro-3-deoxy-D-glucarate. D-Glucarate <=> 2-Dehydro-3-deoxy-D-glucarate + H2O (R08056, EC 4.2.1.40). Catalysed by glucarate dehydratase: IFM12276_29340.

Name of this pathway: Ascorbate and aldarate metabolism - Nocardia sputorum
KEGG pathway nspu00053
Class: Metabolism > Carbohydrate metabolism
